Organism: Anaerobiospirillum thomasii. Proteins placed by automatic annotation (unreviewed entries).

Member: fructose-bisphosphatase (EC 3.1.3.11). Genes: fbp (NCTC13093_01163, A0A2X0WH93)
  beta-D-fructose 1,6-bisphosphate + H2O = beta-D-fructose 6-phosphate + phosphate [RHEA:11064]
Member: glucose-6-phosphate isomerase (EC 5.3.1.9). Genes: pgi (NCTC13093_00598, A0A2X0V3Z3)
  alpha-D-glucose 6-phosphate = beta-D-fructose 6-phosphate [RHEA:11816]
Member: triose-phosphate isomerase (EC 5.3.1.1). Genes: tpiA (NCTC13093_01405, A0A2X0WXX5)
  D-glyceraldehyde 3-phosphate = dihydroxyacetone phosphate [RHEA:18585]
Member: phosphoenolpyruvate carboxykinase (ATP) (EC 4.1.1.49). Genes: pckA (NCTC13093_00444, A0A2X0WUF0)
  oxaloacetate + ATP = phosphoenolpyruvate + ADP + CO2 [RHEA:18617]

Pathway: gluconeogenesis (carbohydrate biosynthesis) in Anaerobiospirillum thomasii.
